# Sialin (Vesicular glutamate transporter 2, Slc17a6, UniProt Q9JI12)

Organism: Rattus norvegicus

## Transport
N-Acetylneuraminic acid: Cytosol <=> Lysosome; transporter in Lysosomal Membrane

## Function
Mediates the uptake of glutamate into synaptic vesicles at presynaptic nerve terminals of excitatory neural cells. May also play a role in the endocrine glutamatergic system of other tissues such as pineal gland and pancreas. May also mediate the transport of inorganic phosphate.